# Biosynthesis of unsaturated fatty acids - Nitrosomonas eutropha
KEGG pathway net01040
Organism: Nitrosomonas eutropha (Prokaryotes > Bacteria > Betaproteobacteria > Nitrosomonas)
The steps and any description are KEGG's general ones. This genome's genes are matched to them by orthology.
Class: Metabolism > Lipid metabolism

Reactions:
* Palmitoyl-CoA => Hexadecanoic acid. Palmitoyl-CoA + H2O <=> CoA + Hexadecanoic acid (R01274, EC 3.1.2.2, 3.1.2.-). Catalysed by acyl-CoA thioesterase I: Neut_1705.
* Stearoyl-CoA => Oleoyl-CoA. Stearoyl-CoA + 2 Ferrocytochrome b5 + Oxygen + 2 H+ <=> Oleoyl-CoA + 2 Ferricytochrome b5 + 2 H2O (R02222, EC 1.14.19.1). Catalysed by stearoyl-CoA desaturase (Delta-9 desaturase): Neut_0779.
* Palmitoyl-CoA => Palmitoleoyl-CoA. Palmitoyl-CoA + 2 Ferrocytochrome b5 + Oxygen + 2 H+ <=> Palmitoleoyl-CoA + 2 Ferricytochrome b5 + 2 H2O (R12173, EC 1.14.19.1). Catalysed by stearoyl-CoA desaturase (Delta-9 desaturase): Neut_0779.
